A KEGG organism pathway
Organism: Spiroplasma helicoides (Prokaryotes > Bacteria > Mycoplasmatota > Spiroplasma)
Projected from a reference pathway through KEGG orthologs, so not all of it need apply to this organism.

Reactions
- D-Fructose => D-Fructose 6-phosphate. ATP + D-Fructose <=> ADP + D-Fructose 6-phosphate (R00760, EC 2.7.1.4). Catalysed by fructokinase: scrK (SHELI_v1c00720).
- D-Fructose 6-phosphate => D-Fructose 1,6-bisphosphate. ATP + D-Fructose 6-phosphate <=> ADP + D-Fructose 1,6-bisphosphate (R00756, EC 2.7.1.11). Catalysed by 6-phosphofructokinase 1: pfkA (SHELI_v1c01890).
- D-Fructose 1,6-bisphosphate => D-Fructose 6-phosphate. D-Fructose 1,6-bisphosphate + H2O <=> D-Fructose 6-phosphate + Orthophosphate (R00762, EC 3.1.3.11). Catalysed by fructose-1,6-bisphosphatase II: glpX (SHELI_v1c02470).
- D-Fructose 1,6-bisphosphate <=> D-Glyceraldehyde 3-phosphate. D-Fructose 1,6-bisphosphate <=> Glycerone phosphate + D-Glyceraldehyde 3-phosphate (R01068, EC 4.1.2.13). Catalysed by fructose-bisphosphate aldolase, class II: gatY-kbaY (SHELI_v1c04920), fbaA (SHELI_v1c11150).
- D-Glyceraldehyde 3-phosphate <=> Glycerone phosphate (R01015, EC 5.3.1.1). Catalysed by triosephosphate isomerase (TIM): tpiA (SHELI_v1c01600).
- D-Fructose 1-phosphate <=> Glycerone phosphate + D-Glyceraldehyde (R02568, EC 4.1.2.13). Catalysed by fructose-bisphosphate aldolase, class II: gatY-kbaY, fbaA.
- D-Fructose 1-phosphate => D-Fructose 1,6-bisphosphate. ATP + D-Fructose 1-phosphate <=> ADP + D-Fructose 1,6-bisphosphate (R13203, EC 2.7.1.56). Catalysed by 1-phosphofructokinase: fruK (SHELI_v1c04950), fruK (SHELI_v1c06320).
- D-Fructose => D-Fructose 1-phosphate. Protein N(pi)-phospho-L-histidine + D-Fructose <=> Protein histidine + D-Fructose 1-phosphate (R03232, EC 2.7.1.202). Catalysed by fructose PTS system EIIBC or EIIC component: fruA (SHELI_v1c06310).
- Sorbitol 6-phosphate <=> Sorbose 1-phosphate. Sorbitol 6-phosphate + NADP+ <=> Sorbose 1-phosphate + NADPH + H+ (R03234, EC 1.1.1.-). Catalysed by L-sorbose 1-phosphate reductase: sorE (SHELI_v1c09270).
- Sorbitol 6-phosphate <=> D-Fructose 6-phosphate. Sorbitol 6-phosphate + NAD+ <=> D-Fructose 6-phosphate + NADH + H+ (R07133, EC 1.1.1.140). Catalysed by sorbitol-6-phosphate 2-dehydrogenase: srlD (SHELI_v1c09280).
- D-Allose 6-phosphate <=> D-Allulose 6-phosphate (R09030, EC 5.3.1.6). Catalysed by ribose 5-phosphate isomerase B: rpiB (SHELI_v1c00580), rpiB (SHELI_v1c09610).
- D-Mannitol 1-phosphate <=> D-Fructose 6-phosphate. D-Mannitol 1-phosphate + NAD+ <=> D-Fructose 6-phosphate + NADH + H+ (R00758, EC 1.1.1.17). Catalysed by mannitol-1-phosphate 5-dehydrogenase: mtlD (SHELI_v1c05420).
- Mannitol => D-Mannitol 1-phosphate. Protein N(pi)-phospho-L-histidine + Mannitol <=> Protein histidine + D-Mannitol 1-phosphate (R02704, EC 2.7.1.197). Catalysed by mannitol PTS system EIIA component: cmtB (SHELI_v1c07290); mannitol PTS system EIICBA or EIICB component: cmtA (SHELI_v1c05440), cmtA (SHELI_v1c07300).

This pathway is Fructose and mannose metabolism - Spiroplasma helicoides.
KEGG pathway shj00051
Class: Metabolism > Carbohydrate metabolism
